# Protein biosynthesis > translation initiation > Pre-Initiation Complex (PIC) module > eIF2 Met-tRNA binding factor activity > eIF2-GTP hydrolysis activating factor (eIF5)

Organism: Eucalyptus grandis
Source: MapMan bin assignment (PLAZA 5.0)

Genes assigned to this bin (1):
- LOC104450459 (probable eukaryotic translation initiation factor 5-1)

Identifier: 17.4.1.2.2
Parent bin: Protein biosynthesis > translation initiation > Pre-Initiation Complex (PIC) module > eIF2 Met-tRNA binding factor activity
